S-adenosyl-L-methionine biosynthesis in Gonium pectorale

Class: Amino-acid biosynthesis. Proteins placed by automatic annotation (unreviewed entries).

Sub-pathway: S-adenosyl-L-methionine from L-methionine
Step 1 of 1: methionine adenosyltransferase (EC 2.5.1.6). Genes: GPECTOR_5000g1272 (A0A140JWU9)
  L-methionine + ATP + H2O = S-adenosyl-L-methionine + phosphate + diphosphate [RHEA:21080]
